MapMan bin: RNA processing > mRNA silencing > miRNA/siRNA methyltransferase (HEN1)
Species: Allium sativum
Database: MapMan bin assignment (PLAZA 5.0)
Identifier: 16.9.3
Parent bin: RNA processing > mRNA silencing

Genes assigned to this bin (1):
- Asa6G00366
